MapMan bin: RNA biosynthesis > RNA polymerase II-dependent transcription > transcription co-activation > SAGA complex > HAT histone acetyltransferase module > component ADA2
Species: Phyllostachys edulis
Database: MapMan bin assignment (PLAZA 5.0)
Identifier: 15.3.4.3.1.2
Parent bin: RNA biosynthesis > RNA polymerase II-dependent transcription > transcription co-activation > SAGA complex > HAT histone acetyltransferase module

Genes assigned to this bin (2):
- PH02Gene30822
- PH02Gene30906
